Arginine and proline metabolism - Marivivens sp. JLT3646
KEGG pathway don00330
Organism: Marivivens sp. JLT3646 (Prokaryotes > Bacteria > Alphaproteobacteria > Marivivens)
The steps and any description are KEGG's general ones. This genome's genes are matched to them by orthology.
Class: Metabolism > Amino acid metabolism

[Proline biosynthesis, glutamate => proline (module M00015, complete in this genome)]
(1) L-Glutamate => L-Glutamyl 5-phosphate. ATP + L-Glutamate <=> ADP + L-Glutamyl 5-phosphate (R00239, EC 2.7.2.11). Catalysed by glutamate 5-kinase: BSK21_06780.
(2) L-Glutamyl 5-phosphate => L-Glutamate 5-semialdehyde. L-Glutamate 5-semialdehyde + Orthophosphate + NADP+ <=> L-Glutamyl 5-phosphate + NADPH + H+ (R03313, EC 1.2.1.41). Catalysed by glutamate-5-semialdehyde dehydrogenase: BSK21_06775.
(3) L-Glutamate 5-semialdehyde <=> (S)-1-Pyrroline-5-carboxylate. L-Glutamate 5-semialdehyde <=> (S)-1-Pyrroline-5-carboxylate + H2O (R03314). Non-enzymatic.
(4) (S)-1-Pyrroline-5-carboxylate <=> L-Proline. L-Proline + NADP+ <=> (S)-1-Pyrroline-5-carboxylate + NADPH + H+ (R01251, EC 1.5.1.2). Catalysed by pyrroline-5-carboxylate reductase: BSK21_09045, BSK21_12140.

[Polyamine biosynthesis, arginine => ornithine => putrescine (module M00134, complete in this genome)]
(1) L-Arginine => L-Ornithine. L-Arginine + H2O <=> L-Ornithine + Urea (R00551, EC 3.5.3.1). Catalysed by arginase: BSK21_06285.
(2) L-Ornithine => Putrescine. L-Ornithine <=> Putrescine + CO2 (R00670, EC 4.1.1.17). Catalysed by ornithine decarboxylase: BSK21_03265, BSK21_04475.

[Proline degradation, proline => glutamate (module M00970, complete in this genome)]
(1) L-Proline => (S)-1-Pyrroline-5-carboxylate. L-Proline + Quinone <=> (S)-1-Pyrroline-5-carboxylate + Hydroquinone (R01253, EC 1.5.5.2). Catalysed by RHH-type transcriptional regulator, proline utilization regulon repressor / proline dehydrogenase / delta 1-pyrroline-5-carboxylate dehydrogenase: BSK21_11535.
(2) (S)-1-Pyrroline-5-carboxylate <=> L-Glutamate 5-semialdehyde. L-Glutamate 5-semialdehyde <=> (S)-1-Pyrroline-5-carboxylate + H2O (R03314). Non-enzymatic.
(3) L-Glutamate 5-semialdehyde => L-Glutamate. L-Glutamate 5-semialdehyde + NADP+ + H2O <=> L-Glutamate + NADPH + H+ (R13148, EC 1.2.1.88). Catalysed by RHH-type transcriptional regulator, proline utilization regulon repressor / proline dehydrogenase / delta 1-pyrroline-5-carboxylate dehydrogenase: BSK21_11535.

[Further reactions]
* Agmatine => Putrescine. Agmatine + H2O <=> Putrescine + Urea (R01157, EC 3.5.3.11). Catalysed by agmatinase: BSK21_05140.
* N4-Acetylaminobutanal => 4-Acetamidobutanoate. N4-Acetylaminobutanal + NAD+ + H2O <=> 4-Acetamidobutanoate + NADH + H+ (R05050, EC 1.2.1.3). Catalysed by aldehyde dehydrogenase (NAD+): BSK21_00035, BSK21_11095.
* gamma-L-Glutamylputrescine => gamma-Glutamyl-gamma-aminobutyraldehyde. gamma-L-Glutamylputrescine + H2O + Oxygen <=> gamma-Glutamyl-gamma-aminobutyraldehyde + Ammonia + Hydrogen peroxide (R07415, EC 1.4.3.-). Catalysed by gamma-glutamylputrescine oxidase: BSK21_02675, BSK21_08860.
* (S)-1-Pyrroline-5-carboxylate <=> L-Proline. L-Proline + NAD+ <=> (S)-1-Pyrroline-5-carboxylate + NADH + H+ (R01248, EC 1.5.1.2). Catalysed by pyrroline-5-carboxylate reductase: BSK21_09045, BSK21_12140.
* 4-Guanidinobutanamide => 4-Guanidinobutanoate. 4-Guanidinobutanamide + H2O <=> 4-Guanidinobutanoate + Ammonia (R03180, EC 3.5.1.4). Catalysed by amidase: BSK21_05920.
* 4-Guanidinobutanoate <=> 4-Aminobutanoate. 4-Guanidinobutanoate + H2O <=> 4-Aminobutanoate + Urea (R01990, EC 3.5.3.7). Catalysed by guanidinobutyrase: BSK21_15085.
* 4-Aminobutyraldehyde => 4-Aminobutanoate. 4-Aminobutyraldehyde + NADP+ + H2O <=> 4-Aminobutanoate + NADPH + H+ (R01986, EC 1.2.1.3). Catalysed by aldehyde dehydrogenase (NAD+): BSK21_00035, BSK21_11095.
* 4-Aminobutyraldehyde => 4-Aminobutanoate. 4-Aminobutyraldehyde + NAD+ + H2O <=> 4-Aminobutanoate + NADH + H+ (R02549, EC 1.2.1.3). Catalysed by aldehyde dehydrogenase (NAD+): BSK21_00035, BSK21_11095.
* Putrescine => 4-Aminobutyraldehyde. Putrescine + Pyruvate <=> 4-Aminobutyraldehyde + L-Alanine (R08714, EC 2.6.1.113). Catalysed by putrescine---pyruvate transaminase: BSK21_08865.
* Carboxyspermidine => Spermidine. Carboxyspermidine <=> Spermidine + CO2 (R09081, EC 4.1.1.96). Catalysed by carboxynorspermidine decarboxylase: BSK21_10400.
* L-Glutamate 5-semialdehyde => L-Glutamate. L-Glutamate 5-semialdehyde + NAD+ + H2O <=> L-Glutamate + NADH + H+ (R00245, EC 1.2.1.88). Catalysed by RHH-type transcriptional regulator, proline utilization regulon repressor / proline dehydrogenase / delta 1-pyrroline-5-carboxylate dehydrogenase: BSK21_11535.
* (S)-1-Pyrroline-5-carboxylate => L-Glutamate. (S)-1-Pyrroline-5-carboxylate + NAD+ + 2 H2O <=> L-Glutamate + NADH + H+ (R00707, EC 1.2.1.88). Catalysed by RHH-type transcriptional regulator, proline utilization regulon repressor / proline dehydrogenase / delta 1-pyrroline-5-carboxylate dehydrogenase: BSK21_11535.
* L-1-Pyrroline-3-hydroxy-5-carboxylate => Hydroxyproline. Hydroxyproline + NAD+ <=> L-1-Pyrroline-3-hydroxy-5-carboxylate + NADH + H+ (R03291, EC 1.5.1.2). Catalysed by pyrroline-5-carboxylate reductase: BSK21_09045, BSK21_12140.
* L-1-Pyrroline-3-hydroxy-5-carboxylate => Hydroxyproline. Hydroxyproline + NADP+ <=> L-1-Pyrroline-3-hydroxy-5-carboxylate + NADPH + H+ (R03293, EC 1.5.1.2). Catalysed by pyrroline-5-carboxylate reductase: BSK21_09045, BSK21_12140.
* L-4-Hydroxyglutamate semialdehyde => L-erythro-4-Hydroxyglutamate. L-erythro-4-Hydroxyglutamate + NADH + H+ <=> L-4-Hydroxyglutamate semialdehyde + NAD+ + H2O (R05051, EC 1.2.1.88). Catalysed by RHH-type transcriptional regulator, proline utilization regulon repressor / proline dehydrogenase / delta 1-pyrroline-5-carboxylate dehydrogenase: BSK21_11535.
* L-erythro-4-Hydroxyglutamate => (4R)-4-Hydroxy-2-oxoglutarate. L-erythro-4-Hydroxyglutamate + 2-Oxoglutarate <=> (4R)-4-Hydroxy-2-oxoglutarate + L-Glutamate (R05052, EC 2.6.1.1). Catalysed by aspartate aminotransferase: BSK21_08260; aspartate aminotransferase: BSK21_00210.
* L-erythro-4-Hydroxyglutamate => (4R)-4-Hydroxy-2-oxoglutarate. D-Aspartate + (4R)-4-Hydroxy-2-oxoglutarate <=> Oxaloacetate + L-erythro-4-Hydroxyglutamate (R05053, EC 2.6.1.21). Catalysed by D-alanine transaminase: BSK21_02040.
* L-1-Pyrroline-3-hydroxy-5-carboxylate => L-erythro-4-Hydroxyglutamate. L-1-Pyrroline-3-hydroxy-5-carboxylate + NAD+ + 2 H2O <=> L-erythro-4-Hydroxyglutamate + NADH + H+ (R04444, EC 1.2.1.88). Catalysed by RHH-type transcriptional regulator, proline utilization regulon repressor / proline dehydrogenase / delta 1-pyrroline-5-carboxylate dehydrogenase: BSK21_11535.
* L-1-Pyrroline-3-hydroxy-5-carboxylate => L-erythro-4-Hydroxyglutamate. L-1-Pyrroline-3-hydroxy-5-carboxylate + NADP+ + 2 H2O <=> L-erythro-4-Hydroxyglutamate + NADPH + H+ (R04445, EC 1.2.1.88). Catalysed by RHH-type transcriptional regulator, proline utilization regulon repressor / proline dehydrogenase / delta 1-pyrroline-5-carboxylate dehydrogenase: BSK21_11535.
* L-Ornithine <=> L-Proline. L-Ornithine <=> L-Proline + Ammonia (R00671, EC 4.3.1.12). Catalysed by ornithine cyclodeaminase: BSK21_06280.
* Peptide => L-Proline. Peptide + H2O <=> L-Proline + Peptide (R00135, EC 3.4.11.5). Catalysed by proline iminopeptidase: BSK21_14005.
* Carboxynorspermidine => Norspermidine. Carboxynorspermidine <=> Norspermidine + CO2 (R09082, EC 4.1.1.96). Catalysed by carboxynorspermidine decarboxylase: BSK21_10400.

[Modules complete in this genome]
* Polyamine biosynthesis, arginine => ornithine => putrescine (M00134)
* Proline biosynthesis, glutamate => proline (M00015)
* Proline degradation, proline => glutamate (M00970)
